Organism: Chryseobacterium carnipullorum. Proteins placed by automatic annotation (unreviewed entries).

Member: apolipoprotein N-acyltransferase (EC 2.3.1.269). Genes: lnt (EG346_10900, A0A3G6M3C0)
  N-terminal S-1,2-diacyl-sn-glyceryl-L-cysteinyl-[lipoprotein] + a glycerophospholipid = N-acyl-S-1,2-diacyl-sn-glyceryl-L-cysteinyl-[lipoprotein] + a 2-acyl-sn-glycero-3-phospholipid + H(+) [RHEA:48228]

Pathway: lipoprotein biosynthesis (N-acyl transfer) (protein modification) in Chryseobacterium carnipullorum.
